Pathway: Propanoate metabolism - Halorussus gelatinilyticus
KEGG pathway haxz00640
Organism: Halorussus gelatinilyticus (Prokaryotes > Archaea > Methanobacteriota > Halorussus)
Derived from the reference map by orthology, which does not show that the pathway is active here.
Class: Metabolism > Carbohydrate metabolism

Propanoyl-CoA metabolism, propanoyl-CoA => succinyl-CoA (module M00741, complete in this genome):
1. Propanoyl-CoA => (S)-Methylmalonyl-CoA. ATP + Propanoyl-CoA + HCO3- <=> ADP + Orthophosphate + (S)-Methylmalonyl-CoA (R01859, EC 6.4.1.3). Catalysed by acetyl-CoA/propionyl-CoA/long-chain acyl-CoA carboxylase, biotin carboxylase, biotin carboxyl carrier protein: M0R88_00910; acetyl-CoA/propionyl-CoA carboxylase carboxyl transferase subunit: M0R88_00870; acetyl-CoA/propionyl-CoA carboxylase, PccX subunit: M0R88_00875.
2. (S)-Methylmalonyl-CoA <=> (R)-Methylmalonyl-CoA. (R)-Methylmalonyl-CoA <=> (S)-Methylmalonyl-CoA (R02765, EC 5.1.99.1). Catalysed by methylmalonyl-CoA/ethylmalonyl-CoA epimerase: mce (M0R88_11175), M0R88_16095.
3. (R)-Methylmalonyl-CoA <=> Succinyl-CoA (R00833, EC 5.4.99.2). Catalysed by methylmalonyl-CoA mutase, N-terminal domain: M0R88_11245, M0R88_13905; methylmalonyl-CoA mutase, C-terminal domain: M0R88_13625.

Further reactions:
- Oxaloacetate + Propanoyl-CoA <=> 2-Methylcitrate. 2-Methylcitrate + CoA <=> Propanoyl-CoA + Oxaloacetate + H2O (R00931, EC 2.3.3.5). Catalysed by 2-methylcitrate synthase: M0R88_07090.
- (Z)-But-2-ene-1,2,3-tricarboxylate <=> (2S,3R)-3-Hydroxybutane-1,2,3-tricarboxylate. (2S,3R)-3-Hydroxybutane-1,2,3-tricarboxylate <=> (Z)-But-2-ene-1,2,3-tricarboxylate + H2O (R04425, EC 4.2.1.99). Catalysed by aconitate hydratase A / 2-methylisocitrate dehydratase: M0R88_09005.
- Propanoyl-CoA <=> Propionyladenylate. Propionyladenylate + CoA <=> AMP + Propanoyl-CoA (R00926, EC 6.2.1.1). Catalysed by acetyl-CoA synthetase: M0R88_08760, acs (M0R88_08770), M0R88_11785, acs (M0R88_13890), M0R88_14895, M0R88_17680.
- Propionyladenylate <=> Propanoate. ATP + Propanoate <=> Diphosphate + Propionyladenylate (R01354, EC 6.2.1.1). Catalysed by acetyl-CoA synthetase: M0R88_08760, acs, M0R88_11785, M0R88_14895, M0R88_17680.
- Propanoate <=> Propanoyl-CoA. ATP + Propanoate + CoA <=> ADP + Orthophosphate + Propanoyl-CoA (R00920, EC 6.2.1.13). Catalysed by acetate---CoA ligase (ADP-forming): M0R88_14685.
- Propanoyl-CoA => 2-Oxobutanoate. 2 Oxidized ferredoxin + 2-Oxobutanoate + CoA <=> 2 Reduced ferredoxin + Propanoyl-CoA + CO2 + 2 H+ (R01199, EC 1.2.7.1). Catalysed by pyruvate ferredoxin oxidoreductase alpha subunit: M0R88_13510; pyruvate ferredoxin oxidoreductase beta subunit: M0R88_13505.
- Enzyme N6-(dihydrolipoyl)lysine => Enzyme N6-(lipoyl)lysine. Enzyme N6-(dihydrolipoyl)lysine + NAD+ <=> Enzyme N6-(lipoyl)lysine + NADH + H+ (R07618, EC 1.8.1.4). Catalysed by dihydrolipoyl dehydrogenase: lpdA (M0R88_06975).
- beta-Alanine <=> 3-Oxopropanoate. beta-Alanine + 2-Oxoglutarate <=> 3-Oxopropanoate + L-Glutamate (R00908, EC 2.6.1.19). Catalysed by 4-aminobutyrate aminotransferase: M0R88_00490.
- Acetyl-CoA => Malonyl-CoA. ATP + Acetyl-CoA + HCO3- <=> ADP + Orthophosphate + Malonyl-CoA (R00742, EC 6.4.1.2). Catalysed by acetyl-CoA/propionyl-CoA/long-chain acyl-CoA carboxylase, biotin carboxylase, biotin carboxyl carrier protein: M0R88_00910; acetyl-CoA/propionyl-CoA carboxylase carboxyl transferase subunit: M0R88_00870; acetyl-CoA/propionyl-CoA carboxylase, PccX subunit: M0R88_00875.
- Succinate <=> Succinyl-CoA. ATP + Succinate + CoA <=> ADP + Orthophosphate + Succinyl-CoA (R00405, EC 6.2.1.5). Catalysed by succinyl-CoA synthetase alpha subunit: sucD (M0R88_00980); succinyl-CoA synthetase beta subunit: sucC (M0R88_00975).
- Glycerone phosphate => Methylglyoxal. Glycerone phosphate <=> Methylglyoxal + Orthophosphate (R01016, EC 4.2.3.3). Catalysed by methylglyoxal synthase: M0R88_18045.

Compounds on the reference map, across all species:
Acetyl-CoA; Succinate; Thiamin diphosphate; Malonyl-CoA; Succinyl-CoA; beta-Alanine; Propanoyl-CoA; 2-Oxobutanoate; Glycerone phosphate; Propanoate; (S)-Lactate; 3-Oxopropanoate; (S)-Lactaldehyde; Propanal; Acrylic acid; Methylglyoxal; Propane-1,2-diol; (S)-Methylmalonyl-CoA; Propynoate; Lactoyl-CoA; Propenoyl-CoA; 3-Hydroxypropanoate; (R)-Methylmalonyl-CoA; Methylmalonate; 2-Methylcitrate; beta-Alanyl-CoA; Propanoyl phosphate; (Z)-But-2-ene-1,2,3-tricarboxylate; (2S,3R)-3-Hydroxybutane-1,2,3-tricarboxylate; Hydroxyacetone; 3-Hydroxypropionyl-CoA; Propane-1-ol; Propionyladenylate; 2-Hydroxybutanoic acid; 3-Oxopropionyl-CoA; (S)-Methylmalonate semialdehyde; Enzyme N6-(lipoyl)lysine; Enzyme N6-(dihydrolipoyl)lysine; 2-(alpha-Hydroxypropyl)thiamine diphosphate; Enzyme N6-(S-propyldihydrolipoyl)lysine; 2-Methyl-trans-aconitate

Modules complete in this genome:
- Propanoyl-CoA metabolism, propanoyl-CoA => succinyl-CoA (M00741)

Related pathways:
- Glycolysis / Gluconeogenesis; Citrate cycle (TCA cycle); Glycine, serine and threonine metabolism; Cysteine and methionine metabolism; Valine, leucine and isoleucine degradation; beta-Alanine metabolism; Pyruvate metabolism; C5-Branched dibasic acid metabolism; Pantothenate and CoA biosynthesis
